Nitrogen metabolism in Roseomonas stagni DSM 19981
Subsystem of EMBL GEMs Roseomonas stagni DSM 19981, a genome-scale metabolic model of Roseomonas stagni DSM 19981. It holds 9 reactions and 12 genes.
The model file names no subsystems; reactions are grouped by the subsystem or pathway that their identifiers have in BiGG, VMH, KEGG or MetaCyc, so a group may be only a fragment of its pathway.

- Allantoin + H2O → Allantoate + H+ in the cytosol. Allantoinase (EC 3.5.2.5), encoded by WP_092957895.1 or WP_092958057.1 or WP_092958551.1 or WP_092960702.1 or WP_092962356.1.
- Cyanate + 3 H+ + Bicarbonate → 2 CO2 + Ammonium in the cytosol. Cyanate aminohydrolase (EC 4.2.1.104), encoded by WP_092962212.1.
- 2-Oxoglutarate + L-Glutamine + 2 H+ + 2 Reduced ferredoxin → 2 L-Glutamate + 2 Oxidized ferredoxin in the cytosol. L-glutamate ferredoxin oxidoreductase (EC 1.4.7.1), encoded by WP_092962741.1.
- CO2 + 5,10-Methylenetetrahydrofolate + NADH + Ammonium → Glycine + NAD+ + 5,6,7,8-Tetrahydrofolate in the cytosol. GLYCL 2 (EC 2.1.2.10), encoded by WP_092957464.1.
- CO2 + H2O ⇌ Carbonic acid in the cytosol. Carboxylic acid dissociation, encoded by WP_092955160.1 or WP_092959572.1.
- NADH + 2 Nitric oxide + 2 O2 → H+ + NAD+ + 2 Nitrate in the cytosol. Nitric oxide dioxygenase (EC 1.14.12.17), encoded by WP_092960352.1.
- NADPH + 2 Nitric oxide + 2 O2 → H+ + NADP+ + 2 Nitrate in the cytosol. Nitric oxide dioxygenase (EC 1.14.12.17), encoded by WP_092960352.1.
- 3 Menaquinol 8 [cytosol] + 2 H+ [periplasm] + Nitrite [periplasm] → 3 Menaquinone 8 [cytosol] + 2 H2O [periplasm] + Ammonium [periplasm]. Nitrite Reductase (Menaquinole-8, periplasm), no gene assigned.
- 2 H+ + H2O + (-)-Ureidoglycolate → CO2 + Glyoxylate + 2 Ammonium in the cytosol. Ureidoglycolate hydrolase (EC 3.5.3.19), encoded by WP_092955384.1.

Genes: WP_092957895.1, WP_092958057.1, WP_092958551.1, WP_092960702.1, WP_092962356.1, WP_092962212.1, WP_092962741.1, WP_092957464.1, WP_092955160.1, WP_092959572.1, WP_092960352.1, WP_092955384.1